Organism: Caminicella sporogenes DSM 14501. Proteins placed by automatic annotation (unreviewed entries).

Sub-pathway: 5-phospho-alpha-D-ribose 1-diphosphate from D-ribose 5-phosphate (route I)
Step 1 of 1: ribose-phosphate diphosphokinase (EC 2.7.6.1). Genes: prs (SAMN02745883_01607, A0A1M6QUG6)
  D-ribose 5-phosphate + ATP = 5-phospho-alpha-D-ribose 1-diphosphate + AMP + H(+) [RHEA:15609]

Not placed at a step:
Member: phosphopentomutase (EC 5.4.2.7). Genes: deoB (SAMN02745883_00239, A0A1M6LK99)
  2-deoxy-alpha-D-ribose 1-phosphate = 2-deoxy-D-ribose 5-phosphate [RHEA:27658]
  alpha-D-ribose 1-phosphate = D-ribose 5-phosphate [RHEA:18793]

Pathway: 5-phospho-alpha-D-ribose 1-diphosphate biosynthesis (metabolic intermediate biosynthesis) in Caminicella sporogenes DSM 14501.
